One subsystem of EMBL GEMs Desulfotignum balticum DSM 7044, a genome-scale metabolic model of Desulfotignum balticum DSM 7044: 14 reactions and 8 genes.
The model file names no subsystems; reactions are grouped by the subsystem or pathway that their identifiers have in BiGG, VMH, KEGG or MetaCyc, so a group may be only a fragment of its pathway.

- L-Arginine + H2O → Urea + L Ornithine in the cytosol. Arginase (EC 3.5.3.1), encoded by WP_024334334.1.
- 2-Oxoglutarate + L Ornithine → L-Glutamate + L-Glutamate 5-semialdehyde in the cytosol. Ornithine transaminase (EC 2.6.1.13), encoded by WP_006968056.1.
- L-Glutamate + 3-(Imidazol-4-yl)-2-oxopropyl phosphate → 2-Oxoglutarate + H+ + L-Histidinol phosphate in the cytosol. Histidinol phosphate transaminase (EC 2.6.1.9), encoded by WP_024333346.1.
- (R)-2,3-Dihydroxy-3-methylpentanoate → H2O + R 2 Oxo 3 methylpentanoate in the cytosol. Dihydroxy acid dehydratase  2 3 dihydroxy 3 methylpentanoate, encoded by WP_024334856.1.
- H2O + L-Isoleucine + NAD+ ⇌ H+ + NADH + Ammonium + R 2 Oxo 3 methylpentanoate in the cytosol. Isoleucine dehydrogenase (EC 1.4.1.20, 1.4.1.9), no gene assigned.
- D-erythro-1-(Imidazol-4-yl)glycerol 3-phosphate + H+ → H2O + 3-(Imidazol-4-yl)-2-oxopropyl phosphate in the cytosol. Imidazoleglycerol phosphate dehydratase (EC 4.2.1.19), encoded by WP_024334440.1.
- H2O + 4-Imidazolone-5-propanoate → N-Formimidoyl-L-glutamate in the cytosol. Imidazolonepropionase (EC 3.5.2, 3.5.2.7), encoded by WP_024333295.1.
- CoA + NAD+ + S Methylmalonate semialdehyde → CO2 + NADH + Propanoyl-CoA in the cytosol. Methylmalonate semialdehyde dehydrogenase  acylating, no gene assigned.
- O-Succinyl-L-homoserine + Methanethiol → H+ + L-Methionine + Succinate in the cytosol. O succinylhomoserine lyase  methanethiol (EC 4.2.99.9), no gene assigned.
- Hydrogen peroxide + L-Methionine → H2O + L methionine R oxide in the cytosol. L methionine R oxide  H2O2, encoded by WP_024335799.1.
- Reduced thioredoxin + L methionine R oxide → H2O + L-Methionine + Oxidized thioredoxin in the cytosol. L methionine R oxide reductase  trdrd, encoded by WP_024335799.1.
- Hydrogen peroxide + L-Methionine → H2O + L Methionine S oxide in the cytosol. L methionine S oxide reductase  H2O2, encoded by WP_024335799.1.
- Reduced thioredoxin + L Methionine S oxide → H2O + L-Methionine + Oxidized thioredoxin in the cytosol. L methionine S oxide reductase  trdrd (EC 1.8.4.13, 1.8.4.14), encoded by WP_024335799.1.
- L-Cysteine + H2O → H+ + Hydrogen sulfide + Ammonium + Pyruvate in the cytosol. Tryptophanase  L cysteine (EC 4.4.1.1, 4.4.1.28, 4.4.1.8), encoded by WP_024333343.1.

Subsystem: Amino acids and related molecules